Organism: Thermothielavioides terrestris NRRL 8126. Proteins placed by automatic annotation (unreviewed entries).

Member: 2-(3-amino-3-carboxypropyl)histidine synthase (EC 2.5.1.108). Genes: THITE_2123893 (G2RI19)
  L-histidyl-[translation elongation factor 2] + S-adenosyl-L-methionine = 2-[(3S)-amino-3-carboxypropyl]-L-histidyl-[translation elongation factor 2] + S-methyl-5'-thioadenosine + H(+) [RHEA:36783]
Member: diphthine methyl ester synthase (EC 2.1.1.314). Genes: THITE_2114762 (G2R1P3)
  2-[(3S)-amino-3-carboxypropyl]-L-histidyl-[translation elongation factor 2] + 4 S-adenosyl-L-methionine = diphthine methyl ester-[translation elongation factor 2] + 4 S-adenosyl-L-homocysteine + 3 H(+) [RHEA:42652]
Member. Genes: THITE_2156906 (G2RGH3)
  [3Fe-4S](1+)-[protein] + Fe(2+)-[Dph3] = [3Fe-4S](0)-[protein] + Fe(3+)-[Dph3] [RHEA:71235]
  2 [3Fe-4S](0)-[protein] + 2 Fe(2+)-[Dph3] + NADH = 2 [4Fe-4S](1+)-[protein] + 2 [Dph3] + NAD(+) + H(+) [RHEA:71239]
Other members. Genes: THITE_2079007 (G2R860)

Pathway: peptidyl-diphthamide biosynthesis (protein modification) in Thermothielavioides terrestris NRRL 8126.
